Rbx1
Organism: Rattus norvegicus (translated from human by orthology)
Modification: ubiquitination

Substrates and sites (the sources may list a subunit or partner of the modifying enzyme):
Crtc2: Lys212 [SIGNOR; PMID 17805301]